Pathway: DNA replication - Tinamus guttatus (white-throated tinamou)
KEGG pathway tgt03030
Organism: Tinamus guttatus (white-throated tinamou) (Eukaryotes > Animals > Birds > Palaeognathae)
Genes are placed on KEGG's reference pathway by orthology. The organism may not use every step.
Class: Genetic Information Processing > Replication and repair

A complex network of interacting proteins and enzymes is required for DNA replication. Generally, DNA replication follows a multistep enzymatic pathway. At the DNA replication fork, a DNA helicase (DnaB or MCM complex) precedes the DNA synthetic machinery and unwinds the duplex parental DNA in cooperation with the SSB or RPA. On the leading strand, replication occurs continuously in a 5 to 3 direction, whereas on the lagging strand, DNA replication occurs discontinuously by synthesis and joining of short Okazaki fragments. In prokaryotes, the leading strand replication apparatus consists of a DNA polymerase (pol III core), a sliding clamp (beta), and a clamp loader (gamma delta complex). The DNA primase (DnaG) is needed to form RNA primers. Normally, during replication of the lagging-strand DNA template, an RNA primer is removed either by an RNase H or by the 5 to 3 exonuclease activity of DNA pol I, and the DNA ligase joins the Okazaki fragments. In eukaryotes, three DNA polymerases (alpha, delta, and epsilon) have been identified. DNA primase forms a permanent complex with DNA polymerase alpha. PCNA and RFC function as a clamp and a clamp loader. FEN 1 and RNase H1 remove the RNA from the Okazaki fragments and DNA ligase I joins the DNA.

[Genes]
- RNASEH1 (104573313): ribonuclease H1 [K03469; EC 3.1.26.4]
- RPA1 (104580933): replication protein A 70 kDa DNA-binding subunit [K07466]
- PCNA (104577841): proliferating cell nuclear antigen [K04802]
- DNA2 (104580160): DNA replication ATP-dependent helicase/nuclease DNA2 [K10742; EC 5.6.2.3, 3.1.-.-]
- FEN1 (104578815): flap endonuclease 1 [K04799; EC 3.1.-.-]
- LIG1 (104568919): DNA ligase 1 [K10747; EC 6.5.1.1, 6.5.1.6, 6.5.1.7]
- POLA1 (104573982): DNA polymerase alpha catalytic subunit [K02320; EC 2.7.7.7]
- PRIM2 (104572043): DNA primase large subunit-like [K02685]
- POLD2 (104574184): DNA polymerase delta subunit 2 [K02328]
- POLD3 (104574046): DNA polymerase delta subunit 3 [K03504]
- POLE (104568207): LOW QUALITY PROTEIN: DNA polymerase epsilon catalytic subunit A [K02324; EC 2.7.7.7]
- POLE2 (104568140): DNA polymerase epsilon subunit 2 [K02325; EC 2.7.7.7]
- POLE3 (104571848): DNA polymerase epsilon subunit 3 [K02326; EC 2.7.7.7]
- MCM2 (104565118): DNA replication licensing factor MCM2 [K02540; EC 5.6.2.3]
- MCM3 (104576090): DNA replication licensing factor MCM3 [K02541; EC 5.6.2.3]
- MCM4 (104566322): DNA replication licensing factor MCM4 [K02212; EC 5.6.2.3]
- MCM5 (104571087): DNA replication licensing factor MCM5 [K02209; EC 5.6.2.3]
- MCM6 (104569168): DNA replication licensing factor MCM6 [K02542; EC 5.6.2.3]
- RPA2 (104575746): replication protein A 32 kDa subunit [K10739]
- RPA3 (104580849): replication protein A 14 kDa subunit [K10740]
- RFC1 (104572054): replication factor C subunit 1 [K10754]
- RFC2 (104572660): replication factor C subunit 2 [K10755]
- RFC4 (104578047): replication factor C subunit 4 [K10755]
- RFC5 (104566766): replication factor C subunit 5 [K10756]
- RFC3 (104567562): replication factor C subunit 3 [K10756]
- RNASEH2B (104572129): ribonuclease H2 subunit B [K10744]
